Glycine biosynthesis in Streptomyces viridochromogenes DSM 40736

Class: Amino-acid biosynthesis. Proteins placed by automatic annotation (unreviewed entries).

Sub-pathway: glycine from L-serine
Step 1 of 1: glycine hydroxymethyltransferase (EC 2.1.2.1). Genes: glyA (SSQG_04918, D9XB59), glyA (SSQG_07122, D9XBQ1), glyA (SSQG_05397, D9XFZ8), glyA (SSQG_05515, D9XHH8)
  (6R)-5,10-methylene-5,6,7,8-tetrahydrofolate + glycine + H2O = (6S)-5,6,7,8-tetrahydrofolate + L-serine [RHEA:15481]
